Riboflavin metabolism in Sphingobium baderi DE 13
Subsystem of EMBL GEMs Sphingobium baderi DE 13, a genome-scale metabolic model of Sphingobium baderi DE 13. It holds 3 reactions and 3 genes.
The model file names no subsystems; reactions are grouped by the subsystem or pathway that their identifiers have in BiGG, VMH, KEGG or MetaCyc, so a group may be only a fragment of its pathway.

1. ACP1 FMN (ACP1_FMN), EC 3.1.3.2
   FMN + H2O => Phosphate + Riboflavin  (cytosol)
   Genes: WP_062066789.1

2. GTP cyclohydrolase II (GTPCII)
   GTP + 3 H2O => Formate + 2 H+ + Diphosphate + 2 5 Diamino 6 hydroxy 4 5 phosphoribosylamino pyrimidine  (cytosol)
   Genes: WP_062062231.1 or WP_062069008.1

3. Diaminohydroxyphosphoribosylaminopyrimidine deaminase (DHPPDA)
   H+ + H2O + 2 5 Diamino 6 hydroxy 4 5 phosphoribosylamino pyrimidine => 5-Amino-6-(5'-phosphoribosylamino)uracil + Ammonium  (cytosol)